# Protein homeostasis > autophagy > phagophore expansion > ATG12-ATG5-ATG16 conjugation system

Organism: Lolium perenne
Source: MapMan bin assignment (PLAZA 5.0)

Protein homeostasis > autophagy > phagophore expansion > ATG12-ATG5-ATG16 conjugation system > regulatory factor (ATG16) (1):
- V3.Lp_chr4_0G5568

Protein homeostasis > autophagy > phagophore expansion > ATG12-ATG5-ATG16 conjugation system > ATG12-conjugation E2 protein (ATG10) (1):
- V3.Lp_chr2_0G17490

Identifier: 19.3.3.3
Parent bin: Protein homeostasis > autophagy > phagophore expansion
Child terms with annotated genes: Protein homeostasis > autophagy > phagophore expansion > ATG12-ATG5-ATG16 conjugation system > regulatory factor (ATG16) (1); Protein homeostasis > autophagy > phagophore expansion > ATG12-ATG5-ATG16 conjugation system > ATG12-conjugation E2 protein (ATG10) (1)
